Organism: Ruegeria pomeroyi DSS-3
Source: RPOM246200Cyc 24.0 (computationally predicted pathway/genome database)

Reaction steps:
1. benzoate + coenzyme A + ATP => benzoyl-CoA + diphosphate + AMP (EC 6.2.1.25)
   enzyme: benzoate--CoA ligase, encoded by SPO_RS10495
   enzyme: 2-aminobenzoate-CoA ligase, encoded by SPO_RS21865
   enzyme: 4-hydroxybenzoate--CoA ligase, encoded by SPO_RS18755

Genes (3): SPO_RS10495, SPO_RS21865, SPO_RS18755

Pathway name: benzoate degradation II (aerobic and anaerobic)

Identifier: PWY-283
Synonyms: benzoic acid degradation
Pathway class: Benzoate Degradation
Evidence: computational
